One subsystem of EMBL GEMs Couchioplanes caeruleus subsp caeruleus DSM 43634, a genome-scale metabolic model of Couchioplanes caeruleus subsp caeruleus DSM 43634: 41 reactions and 37 genes.
The model file names no subsystems; reactions are grouped by the subsystem or pathway that their identifiers have in BiGG, VMH, KEGG or MetaCyc, so a group may be only a fragment of its pathway.

- N2-Acetyl-L-ornithine + H2O => Acetate + Ornithine in the cytosol. Acetylornithine deacetylase (EC 3.5.1.16), encoded by WP_071804808.1.
- Carbamoyl phosphate + Ornithine <=> L-Citrulline + H+ + Phosphate in the cytosol. Ornithine carbamoyltransferase (EC 2.1.3.3), encoded by WP_071805963.1.
- L-Aspartate + ATP + L-Citrulline => AMP + N(omega)-(L-Arginino)succinate + H+ + Diphosphate in the cytosol. Argininosuccinate synthase (EC 6.3.4.5), encoded by WP_071805961.1.
- N(omega)-(L-Arginino)succinate <=> L-Arginine + Fumarate in the cytosol. Argininosuccinate lyase (EC 4.3.2.1), encoded by WP_071805959.1.
- L-Arginine + H+ => Agmatine + CO2 in the cytosol. Arginine decarboxylase (EC 4.1.1.19), encoded by WP_084556760.1.
- Agmatine + H2O => Putrescine + Urea in the cytosol. Agmatinase (EC 3.5.3.11), encoded by WP_071804892.1.
- 2-Oxoglutarate + Putrescine => 4-Aminobutanal + L-Glutamate in the cytosol. Putrescine Transaminase (EC 2.6.1.82), no gene assigned.
- 4-Aminobutanal + H2O + NAD+ => 4-Aminobutanoate + 2 H+ + NADH in the cytosol. Aminobutyraldehyde dehydrogenase (EC 1.2.1.3), encoded by WP_071807359.1 or WP_084557722.1.
- Acetyl-CoA + L-Glutamate => N-Acetyl-L-glutamate + CoA + H+ in the cytosol. N-acetylglutamate synthase (EC 2.3.1.1), encoded by WP_071805966.1 or WP_084556251.1.
- N-Acetyl-L-glutamate + ATP => N-Acetyl-L-glutamyl 5-phosphate + ADP in the cytosol. Acetylglutamate kinase (EC 2.7.2.8), encoded by WP_071805965.1.
- N-Acetyl-L-glutamate 5-semialdehyde + NADP+ + Phosphate <=> N-Acetyl-L-glutamyl 5-phosphate + H+ + NADPH in the cytosol. N-acetyl-g-glutamyl-phosphate reductase (EC 1.2.1.38), encoded by WP_071805967.1.
- N2-Acetyl-L-ornithine + 2-Oxoglutarate <=> N-Acetyl-L-glutamate 5-semialdehyde + L-Glutamate in the cytosol. Acetylornithine transaminase (EC 2.6.1.11), encoded by WP_071805964.1.
- N-Acetyl-L-glutamate 5-semialdehyde + H2O => Acetate + L-Glutamate 5-semialdehyde in the cytosol. N-acetylornithine deacetylase, encoded by WP_071804808.1.
- L-Glutamate 5-semialdehyde => 1-Pyrroline-5-carboxylate + H+ + H2O in the cytosol. L-glutamate 5-semialdehyde dehydratase (spontaneous), spontaneous (no gene).
- 1-Pyrroline-5-carboxylate + 2 H2O + NAD+ => L-Glutamate + H+ + NADH in the cytosol. 1-pyrroline-5-carboxylate dehydrogenase (EC 1.5.1.12), encoded by WP_071802799.1 or WP_071807079.1.
- ATP + L-Glutamate => ADP + L-Glutamate 5-phosphate in the cytosol. Glutamate 5-kinase (EC 2.7.2.11), encoded by WP_071804162.1.
- L-Glutamate 5-phosphate + H+ + NADPH => L-Glutamate 5-semialdehyde + NADP+ + Phosphate in the cytosol. Glutamate-5-semialdehyde dehydrogenase (EC 1.2.1.41), encoded by WP_071804160.1.
- L-Glutamate 5-phosphate + H+ + NADH => L-Glutamate 5-semialdehyde + NAD+ + Phosphate in the cytosol. Glutamate 5 semialdehyde dehydrogenase (EC 1.2.1.41), encoded by WP_071804160.1.
- L-Glutamate + 2-keto-4-methylthiobutyrate => 2-Oxoglutarate + L-Methionine in the cytosol. 2-keto-4-methylthiobutyrate transamination (EC 2.6.1.5, 2.6.1.57), encoded by WP_071807144.1.
- 2-Oxoglutarate + Ornithine => L-Glutamate + L-Glutamate 5-semialdehyde in the cytosol. Ornithine transaminase (EC 2.6.1.13), encoded by WP_071808719.1.
- 1-Pyrroline-5-carboxylate + 2 H+ + NADPH => NADP+ + L-Proline in the cytosol. Pyrroline-5-carboxylate reductase (EC 1.5.1.2), encoded by WP_071804805.1 or WP_071806686.1.
- FAD + L-Proline => 1-Pyrroline-5-carboxylate + FADH2 + H+ in the cytosol. Proline dehydrogenase (EC 1.5.99.8), encoded by WP_071807079.1 or WP_071810036.1.
- 1-Pyrroline-5-carboxylate + 2 H+ + NADH => NAD+ + L-Proline in the cytosol. Pyrroline-5-carboxylate reductase(nadh) (EC 1.5.99.8), encoded by WP_071804805.1 or WP_071806686.1.
- S-Adenosylmethioninamine + Putrescine => 5-Methylthioadenosine + H+ + Spermidine in the cytosol. Spermidine synthase (EC 2.5.1.16), no gene assigned.
- 5-Methylthioadenosine + Phosphate => Adenine + 5-Methylthio-5-deoxy-D-ribose 1-phosphate in the cytosol. 5  methylthioadenosine phosphorylase (EC 2.4.2.28), encoded by WP_071802788.1.
- 5-Methylthio-5-deoxy-D-ribose 1-phosphate <=> 5-Methylthio-5-deoxy-D-ribulose 1-phosphate in the cytosol. 5-methylthioribose-1-phosphate isomerase (EC 5.3.1.23), encoded by WP_071809818.1.
- 5-Methylthio-5-deoxy-D-ribulose 1-phosphate => H2O + 2,3-diketo-5-methylthio-1-phosphopentane in the cytosol. 5-Methylthio-5-deoxy-D-ribulose 1-phosphate dehydratase (EC 4.2.1.109), no gene assigned.
- H2O + O2 + 2,3-diketo-5-methylthio-1-phosphopentane => Formate + 2 H+ + Phosphate + 2-keto-4-methylthiobutyrate in the cytosol. 2,3-diketo-5-methylthio-1-phosphopentane degradation reaction, no gene assigned.
- ATP + Reduced glutathione + Spermidine => ADP + Glutathionylspermidine + H+ + Phosphate in the cytosol. Glutathionylspermidine synthetase (EC 6.3.1.8, 6.3.1.9), encoded by WP_071804194.1.
- Glutathionylspermidine + H2O => Reduced glutathione + Spermidine in the cytosol. Glutathionylspermidine amidase (EC 3.5.1.-, 3.5.1.78), encoded by WP_071804194.1.
- L-Arginine + Pyruvate <=> L-Alanine + 2-Oxoarginine in the cytosol. L Arginine pyruvate transaminase (EC 2.6.1.84), encoded by WP_071804797.1.
- H+ + 2-Oxoarginine => CO2 + 4-Guanidinobutanal in the cytosol. Oxoarginine decarboxylase (EC 4.1.1.75), encoded by WP_071804798.1.
- H2O + NAD+ + 4-Guanidinobutanal => 2 H+ + NADH + 4 Guanidinobutanoate in the cytosol. 4 Guanidinobutanoate (EC 1.2.1.54), no gene assigned.
- H2O + 4 Guanidinobutanoate => 4-Aminobutanoate + Urea in the cytosol. 4-Guanidinobutanoate amidinohydrolase (EC 3.5.3.7), no gene assigned.
- Ornithine => Ammonium + L-Proline in the cytosol. Ornithine cyclodeaminase (EC 4.3.1.12), encoded by WP_071807106.1.
- H+ + Ornithine => CO2 + Putrescine in the cytosol. Ornithine Decarboxylase (EC 4.1.1.17), encoded by WP_084556069.1 or WP_084558069.1.
- S-Adenosyl-L-methionine + H+ => S-Adenosylmethioninamine + CO2 in the cytosol. Adenosylmethionine decarboxylase (EC 4.1.1.50), no gene assigned.
- H2O + L-Prolinylglycine => Glycine + L-Proline in the cytosol. Aminopeptidase (pro-gly), encoded by WP_084556107.1.
- 2 ATP + L-Glutamine + H2O + Bicarbonate => 2 ADP + Carbamoyl phosphate + L-Glutamate + 2 H+ + Phosphate in the cytosol. Carbamoyl-phosphate synthase (glutamine-hydrolysing) (EC 6.3.5.5), encoded by WP_071807766.1 or WP_071807767.1.
- H2O + NAD+ + Succinic semialdehyde => 2 H+ + NADH + Succinate in the cytosol. Succinate-semialdehyde dehydrogenase (NAD) (EC 1.2.1.24), encoded by WP_071810338.1 or WP_084557815.1.
- H2O + NADP+ + Succinic semialdehyde => 2 H+ + NADPH + Succinate in the cytosol. Succinate-semialdehyde dehydrogenase (NADP) (EC 1.2.1.79), encoded by WP_071806456.1 or WP_071810127.1 or WP_071810338.1 or WP_084557815.1.

Genes: WP_071807359.1, WP_084557722.1, WP_071805965.1, WP_071805966.1, WP_084556251.1, WP_071804808.1, WP_071805964.1, WP_071804892.1, WP_071805967.1, WP_084556107.1, WP_084556760.1, WP_071805959.1, WP_071805961.1, WP_071804797.1, WP_071807766.1, WP_071807767.1, WP_071804160.1, WP_071804162.1, WP_071804194.1, WP_071802788.1, WP_071809818.1, WP_071804798.1, WP_071805963.1, WP_071807106.1, WP_084556069.1, WP_084558069.1, WP_071808719.1, WP_071802799.1, WP_071807079.1, WP_071804805.1, WP_071806686.1, WP_071810036.1, WP_071810338.1, WP_084557815.1, WP_071806456.1, WP_071810127.1, WP_071807144.1

Subsystem: Arginine and proline metabolism